NAD(+) biosynthesis in Vulcanibacillus modesticaldus

Class: Cofactor biosynthesis. Proteins placed by automatic annotation (unreviewed entries).

Sub-pathway: iminoaspartate from L-aspartate (oxidase route)
Step 1 of 1: L-aspartate oxidase (EC 1.4.3.16). Genes: BHF71_06935 (A0A1D2YWJ4)
  L-aspartate + O2 = iminosuccinate + H2O2 [RHEA:25876]

Sub-pathway: nicotinate D-ribonucleotide from nicotinate
Step 1 of 1: nicotinate phosphoribosyltransferase (EC 6.3.4.21). Genes: BHF71_07580 (A0A1D2YVL3)
  5-phospho-alpha-D-ribose 1-diphosphate + nicotinate + ATP + H2O = nicotinate beta-D-ribonucleotide + ADP + phosphate + diphosphate [RHEA:36163]

Sub-pathway: quinolinate from iminoaspartate
Step 1 of 1: quinolinate synthase (EC 2.5.1.72). Genes: nadA (BHF71_06925, A0A1D2YWB8)
  iminosuccinate + dihydroxyacetone phosphate = quinolinate + phosphate + 2 H2O + H(+) [RHEA:25888]

Sub-pathway: nicotinate D-ribonucleotide from quinolinate
Step 1 of 1: nicotinate-nucleotide diphosphorylase (carboxylating) (EC 2.4.2.19). Genes: BHF71_06930 (A0A1D2YW80)
  nicotinate beta-D-ribonucleotide + CO2 + diphosphate = quinolinate + 5-phospho-alpha-D-ribose 1-diphosphate + 2 H(+) [RHEA:12733]

Sub-pathway: deamido-NAD(+) from nicotinate D-ribonucleotide
Step 1 of 1: nicotinate-nucleotide adenylyltransferase (EC 2.7.7.18). Genes: nadD (BHF71_10280, A0A1D2YTK1)
  nicotinate beta-D-ribonucleotide + ATP + H(+) = deamido-NAD(+) + diphosphate [RHEA:22860]

Sub-pathway: NAD(+) from deamido-NAD(+) (ammonia route)
Step 1 of 1: NAD(+) synthase (EC 6.3.1.5). Genes: nadE (BHF71_05715, A0A1D2YX73)
  deamido-NAD(+) + NH4(+) + ATP = AMP + diphosphate + NAD(+) + H(+) [RHEA:21188]
